A KEGG organism pathway
Organism: Oceanihabitans sp. IOP_32 (Prokaryotes > Bacteria > Bacteroidota > Oceanihabitans)
Derived from the reference map by orthology, which does not show that the pathway is active here.
Only part of this genome's gene assignments is listed here.

Reactions
  Sulfate <=> Adenylyl sulfate. ATP + Sulfate <=> Diphosphate + Adenylyl sulfate (R00529, EC 2.7.7.4). Catalysed by sulfate adenylyltransferase subunit 1: FEZ18_10005; sulfate adenylyltransferase subunit 2: cysD (FEZ18_10000).
  3'-Phosphoadenylyl sulfate => Sulfite. Thioredoxin + 3'-Phosphoadenylyl sulfate <=> Thioredoxin disulfide + Sulfite + Adenosine 3',5'-bisphosphate (R02021, EC 1.8.4.8). Catalysed by phosphoadenosine phosphosulfate reductase: FEZ18_09995.
  L-Serine => O-Acetyl-L-serine. L-Serine + Acetyl-CoA <=> O-Acetyl-L-serine + CoA (R00586, EC 2.3.1.30). Catalysed by serine O-acetyltransferase: FEZ18_10015.
  3'-Phosphoadenylyl sulfate => Adenylyl sulfate. 3'-Phosphoadenylyl sulfate + H2O <=> Adenylyl sulfate + Orthophosphate (R00508, EC 3.1.3.7). Catalysed by bifunctional oligoribonuclease and PAP phosphatase NrnA: FEZ18_01555.
  Thiosulfate => Sulfite. Thiosulfate + Cyanide ion <=> Sulfite + Thiocyanate (R01931, EC 2.8.1.1). Catalysed by thiosulfate/3-mercaptopyruvate sulfurtransferase: FEZ18_01055.

Name of this pathway: Sulfur metabolism - Oceanihabitans sp. IOP_32
KEGG pathway oci00920
Class: Metabolism > Energy metabolism
